Target: INPP5J
Organism: Homo sapiens
Evidence: text mining, prediction, high-throughput screens or automatic expansion of pathway diagrams; not curated as such by hand
Identifier: Q15735
Protein name: Phosphatidylinositol 4,5-bisphosphate 5-phosphatase A

Text-mined or predicted regulation:
1. Transcription factors without a cited paper, each regulates transcription of INPP5J: CTCF, FOXA1, STAT1, TFAP2C [PAZAR, DoRothEA confidence D]; EGR1 [HOCOMOCO, PAZAR, DoRothEA confidence C]; GATA3 [ARACNe-GTEx, PAZAR, DoRothEA confidence D]; NR5A2 [ReMap, DoRothEA confidence D]